Pathway: Streptomycin biosynthesis - Rhizosphaericola mali
KEGG pathway arac00521
Organism: Rhizosphaericola mali (Prokaryotes > Bacteria > Bacteroidota > Rhizosphaericola)
Derived from the reference map by orthology, which does not show that the pathway is active here.
Class: Metabolism > Biosynthesis of other secondary metabolites

Streptomycin is an aminocyclitol-aminoglycoside antibiotic produced by Streptomyces griseus. Streptomycin consists of aminocyclitol (streptidine), 6-deoxyhexose (streptose), and N-methyl-L-glucosamine moieties, which are formed by independent biosynthetic pathways. All of the moieties are derived from D-glucose. The streptidine moiety is synthesized via myo-inositol, which is then oxidized at C-1 and transaminated to give scyllo-inosamine. After phosphorylation, the compound is transamidinated by arginine. The same procedure is repeated at the C-3 position. The streptose moiety is made from D-glucose via a dTDP-glucose pathway. The exact biosynthetic route for the N-methyl-L-glucosamine moiety is unknown, though the biosynthetic gene cluster have been proposed.

dTDP-L-Rha biosynthesis, Glc-1P => dTDP-L-Rha (module M00793, complete in this genome)
(1) D-Glucose 1-phosphate => dTDP-glucose. dTTP + D-Glucose 1-phosphate <=> Diphosphate + dTDP-glucose (R02328, EC 2.7.7.24). Catalysed by glucose-1-phosphate thymidylyltransferase: E0W69_019975, rfbA (E0W69_011715), rfbA (E0W69_011730).
(2) dTDP-glucose => dTDP-4-oxo-6-deoxy-D-glucose. dTDP-glucose <=> dTDP-4-oxo-6-deoxy-D-glucose + H2O (R06513, EC 4.2.1.46). Catalysed by dTDP-glucose 4,6-dehydratase: E0W69_004650, rfbB (E0W69_011705), rfbB (E0W69_011740).
(3) dTDP-4-oxo-6-deoxy-D-glucose <=> dTDP-4-dehydro-beta-L-rhamnose (R06514, EC 5.1.3.13). Catalysed by dTDP-4-dehydrorhamnose 3,5-epimerase: rfbC (E0W69_011710), rfbC (E0W69_011735).
(4) dTDP-4-dehydro-beta-L-rhamnose => dTDP-L-rhamnose. dTDP-L-rhamnose + NADP+ <=> dTDP-4-dehydro-beta-L-rhamnose + NADPH + H+ (R02777, EC 1.1.1.133). Catalysed by dTDP-4-dehydrorhamnose reductase: rfbD (E0W69_010200).

Further reactions
* D-Glucose 1-phosphate <=> D-Glucose 6-phosphate (R08639, EC 5.4.2.2). Catalysed by phosphoglucomutase: E0W69_019745.
* D-Glucose 6-phosphate <=> 1D-myo-Inositol 3-phosphate (R07324, EC 5.5.1.4). Catalysed by myo-inositol-1-phosphate synthase: E0W69_019315.
* 1D-myo-Inositol 3-phosphate => myo-Inositol. 1D-myo-Inositol 3-phosphate + H2O <=> myo-Inositol + Orthophosphate (R01187, EC 3.1.3.25). Catalysed by myo-inositol-1(or 4)-monophosphatase: E0W69_016630, E0W69_013700.
* D-Glucose => D-Glucose 6-phosphate. ATP + D-Glucose <=> ADP + D-Glucose 6-phosphate (R00299, EC 2.7.1.2). Catalysed by glucokinase: E0W69_000065, E0W69_004820.

Compounds on the reference map, across all species
D-Glucose; D-Glucose 6-phosphate; D-Glucose 1-phosphate; myo-Inositol; Streptomycin; dTDP-4-dehydro-beta-L-rhamnose; 2,4,6/3,5-Pentahydroxycyclohexanone; dTDP-glucose; Streptidine 6-phosphate; Streptomycin 6-phosphate; 1-Amino-1-deoxy-scyllo-inositol; Dihydrostreptomycin 6-phosphate; 1-Amino-1-deoxy-scyllo-inositol 4-phosphate; 1-Guanidino-1-deoxy-scyllo-inositol 4-phosphate; 1D-1-Guanidino-3-amino-1,3-dideoxy-scyllo-inositol; dTDP-L-rhamnose; dTDP-L-dihydrostreptose; 1D-myo-Inositol 3-phosphate; 1-Guanidino-1-deoxy-scyllo-inositol; 1D-1-Guanidino-1-deoxy-3-dehydro-scyllo-inositol; O-(1->4)-alpha-L-Dihydrostreptosyl-streptidine 6-phosphate; NDP-N-methyl-L-glucosamine; N1-Amidinostreptamine 6-phosphate; dTDP-4-oxo-6-deoxy-D-glucose

Modules complete in this genome
* dTDP-L-Rha biosynthesis, Glc-1P => dTDP-L-Rha (M00793)

Related pathways
* Polyketide sugar unit biosynthesis
